Glycerolipid metabolism - Anthonomus grandis grandis (boll weevil)
KEGG pathway agrg00561
Organism: Anthonomus grandis grandis (boll weevil) (Eukaryotes > Animals > Insects > Coleoptera)
Projected from a reference pathway through KEGG orthologs, so not all of it need apply to this organism.
Only part of this genome's gene assignments is listed here.
Class: Metabolism > Lipid metabolism

[Triacylglycerol biosynthesis (module M00089, complete in this genome)]
Step 1: sn-Glycerol 3-phosphate => 1-Acyl-sn-glycerol 3-phosphate. sn-Glycerol 3-phosphate + Acyl-CoA <=> 1-Acyl-sn-glycerol 3-phosphate + CoA (R00851, EC 2.3.1.15). Catalysed by glycerol-3-phosphate O-acyltransferase 1/2: mino (126746270); glycerol-3-phosphate O-acyltransferase 3/4: 126741084, Gpat4 (126745402).
Step 2: 1-Acyl-sn-glycerol 3-phosphate => Phosphatidate. Phosphatidate + CoA <=> 1-Acyl-sn-glycerol 3-phosphate + Acyl-CoA (R02241, EC 2.3.1.51). Catalysed by lysophosphatidate acyltransferase: Agpat1 (126740415); lysocardiolipin and lysophospholipid acyltransferase: 126750448; lysophospholipid acyltransferase 1/2: oys (126733835); lysophosphatidic acid acyltransferase / lysophosphatidylinositol acyltransferase: 126745439.
Step 3: Phosphatidate => 1,2-Diacyl-sn-glycerol. Phosphatidate + H2O <=> 1,2-Diacyl-sn-glycerol + Orthophosphate (R02239, EC 3.1.3.4). Catalysed by phospholipid phosphatase: 126735264; phosphatidate phosphatase LPIN: Lpin (126735651); diacylglycerol diphosphate phosphatase / phosphatidate phosphatase: 126733854.
Step 4: 1,2-Diacyl-sn-glycerol => Triacylglycerol. Triacylglycerol + CoA <=> 1,2-Diacyl-sn-glycerol + Acyl-CoA (R02251, EC 2.3.1.20). Catalysed by diacylglycerol O-acyltransferase 1: mdy (126745228).

[Acylglycerol degradation (module M00098, complete in this genome)]
Step 1: Triacylglycerol => 1,2-Diacyl-sn-glycerol. Triacylglycerol + H2O <=> 1,2-Diacyl-sn-glycerol + Fatty acid (R02250, EC 3.1.1.3). Catalysed by pancreatic triacylglycerol lipase: 126742125; pancreatic lipase-related protein 1: 126748881; gastric triacylglycerol lipase: 126737823, 126740303.
Step 2: 1,2-Diacyl-sn-glycerol => 1-Acylglycerol. 1,2-Diacyl-sn-glycerol + H2O <=> 1-Acylglycerol + Fatty acid (R02687, EC 3.1.1.3). Catalysed by pancreatic triacylglycerol lipase: 126742125; pancreatic lipase-related protein 1: 126748881; gastric triacylglycerol lipase: 126737823, 126740303.
Step 3: 1-Acylglycerol => Glycerol. 1-Acylglycerol + H2O <=> Glycerol + Fatty acid (R01351, EC 3.1.1.23). Catalysed by abhydrolase domain-containing protein 16A: 126739908.

[Further reactions]
  Glycerol => sn-Glycerol 3-phosphate. ATP + Glycerol <=> ADP + sn-Glycerol 3-phosphate (R00847, EC 2.7.1.30). Catalysed by glycerol kinase: mri (126745174), 126745967, Gk1 (126747291), Gk2 (126747645).
  1-Acylglycerol => 1-Acyl-sn-glycerol 3-phosphate. ATP + 1-Acylglycerol <=> ADP + 1-Acyl-sn-glycerol 3-phosphate (R02757, EC 2.7.1.94). Catalysed by acylglycerol kinase: Mulk (126737331).
  1-Acylglycerol => 1,2-Diacyl-sn-glycerol. Acyl-CoA + 1-Acylglycerol <=> CoA + 1,2-Diacyl-sn-glycerol (R03755, EC 2.3.1.22). Catalysed by 2-acylglycerol O-acyltransferase 2: 126736292, 126736575; DGAT1/2-independent enzyme synthesizing storage lipids: 126735353.
  1,2-Diacyl-sn-glycerol => Phosphatidate. ATP + 1,2-Diacyl-sn-glycerol <=> ADP + Phosphatidate (R02240, EC 2.7.1.107). Catalysed by diacylglycerol kinase (ATP): Dgk (126733494), rdgA (126736713), Dgkepsilon (126740634), 126744077, 126747695.
  1-Acylglycerol => 1,2-Diacyl-sn-glycerol. 2,3-Dehydroacyl-CoA + 1-Acylglycerol <=> CoA + 1,2-Diacyl-sn-glycerol (R03756, EC 2.3.1.22). Catalysed by 2-acylglycerol O-acyltransferase 2: 126736292, 126736575; DGAT1/2-independent enzyme synthesizing storage lipids: 126735353.
  Glycerone => Glycerone phosphate. ATP + Glycerone <=> ADP + Glycerone phosphate (R01011, EC 2.7.1.29). Catalysed by triose/dihydroxyacetone kinase / FAD-AMP lyase (cyclizing): 126744907.
  Glycerol <=> D-Glyceraldehyde. Glycerol + NAD+ <=> D-Glyceraldehyde + NADH + H+ (R01036, EC 1.1.1.21). Catalysed by aldehyde reductase: 126738742, 126746872, 126746873, 126746907, 126746908, 126750375.
  D-Glyceraldehyde <=> D-Glycerate. D-Glyceraldehyde + NAD+ + H2O <=> D-Glycerate + NADH + H+ (R01752, EC 1.2.1.3). Catalysed by aldehyde dehydrogenase (NAD+): 126734340, 126746954; aldehyde dehydrogenase family 7 member A1: Aldh7A1 (126736503).
  D-Glycerate => 2-Phospho-D-glycerate. D-Glycerate + ATP <=> 2-Phospho-D-glycerate + ADP (R08572, EC 2.7.1.165). Catalysed by glycerate 2-kinase: 126738642.
  Glycerol <=> D-Glyceraldehyde. Glycerol + NADP+ <=> D-Glyceraldehyde + NADPH + H+ (R01041, EC 1.1.1.2, 1.1.1.21). Catalysed by alcohol dehydrogenase (NADP+): 126736395, 126748758; aldehyde reductase: 126738742, 126746872, 126746873, 126746907, 126746908, 126750375.

[Modules complete in this genome]
  Acylglycerol degradation (M00098)
  Triacylglycerol biosynthesis (M00089)
